Aflatoxin biosynthesis in Toxoplasma gondii ME49
Subsystem of Path2Models BMID000000140399, a genome-scale metabolic model of Toxoplasma gondii ME49. It holds 1 reaction and 1 gene.
The model assigns no subsystems; reactions are grouped by the KEGG pathway of their KEGG reaction, so a group may be only a fragment of its pathway. Arrows are two-way because the pipeline did not curate directions.

1. Acetyl-CoA:carbon-dioxide ligase (ADP-forming) (MNXR358_i), EC 6.4.1.2
   H(+) + malonyl-CoA(5-) + ADP + phosphate <=> acetyl-CoA(4-) + ATP + bicarbonate  (intracellular)
   Genes: ACC1